Pyridoxine 5'-phosphate biosynthesis in Temnothorax longispinosus

Class: Cofactor biosynthesis. Proteins placed by automatic annotation (unreviewed entries).

Sub-pathway: pyridoxine 5'-phosphate from D-erythrose 4-phosphate
Step 3 of 5: phosphoserine transaminase (EC 2.6.1.52). Genes: DBV15_10517 (A0A4S2KN59)
  O-phospho-L-serine + 2-oxoglutarate = 3-phosphooxypyruvate + L-glutamate [RHEA:14329]
  4-(phosphooxy)-L-threonine + 2-oxoglutarate = (R)-3-hydroxy-2-oxo-4-phosphooxybutanoate + L-glutamate [RHEA:16573]
